Secondary bile acid biosynthesis - Desulfarculus baarsii
KEGG pathway dbr00121
Organism: Desulfarculus baarsii (Prokaryotes > Bacteria > Thermodesulfobacteriota > Desulfarculus)
Derived from the reference map by orthology, which does not show that the pathway is active here.
Class: Metabolism > Lipid metabolism

Genes:
  Deba_2031: Choloylglycine hydrolase [K01442; EC 3.5.1.24]
